Coenzyme F0 biosynthesis in Streptomyces zhaozhouensis

Class: Cofactor biosynthesis. Proteins placed by automatic annotation (unreviewed entries).

Member: 5-amino-6-(D-ribitylamino)uracil--L-tyrosine 4-hydroxyphenyl transferase (EC 2.5.1.147); 7,8-didemethyl-8-hydroxy-5-deazariboflavin synthase (EC 4.3.1.32). Genes: SAMN06297387_111136 (A0A286DY35)
  5-amino-6-(D-ribitylamino)uracil + L-tyrosine + S-adenosyl-L-methionine = 5-amino-5-(4-hydroxybenzyl)-6-(D-ribitylimino)-5,6-dihydrouracil + 2-iminoacetate + 5'-deoxyadenosine + L-methionine + H(+) [RHEA:55200]
  5-amino-5-(4-hydroxybenzyl)-6-(D-ribitylimino)-5,6-dihydrouracil + S-adenosyl-L-methionine = 7,8-didemethyl-8-hydroxy-5-deazariboflavin + 5'-deoxyadenosine + L-methionine + NH4(+) + H(+) [RHEA:55204]
